One subsystem of EMBL GEMs Paenibacillus chitinolyticus NBRC 15660, a genome-scale metabolic model of Paenibacillus chitinolyticus NBRC 15660: 38 reactions and 23 genes.
The model file names no subsystems; reactions are grouped by the subsystem or pathway that their identifiers have in BiGG, VMH, KEGG or MetaCyc, so a group may be only a fragment of its pathway.

- Arsenate + 2 Reduced glutathione => Arsenite + Oxidized glutathione + H2O in the cytosol. Arsenate reductase (EC 1.20.4.1), encoded by PC41400_RS07015 [WP_042229403_1].
- Calcium [cytosol] + H+ [periplasm] => H+ [cytosol] + Calcium [periplasm]. Calcium (Ca+2) transport out via proton antiport (periplasm), encoded by cax [WP_042232660_1].
- H+ [cytosol] + 2 Chloride [periplasm] => 2 Chloride [cytosol] + H+ [periplasm]. Chloride transport out via proton antiport (2:1) (periplasm), no gene assigned.
- ATP [cytosol] + Co2+ [cytosol] + H2O [cytosol] => ADP [cytosol] + H+ [cytosol] + Phosphate [cytosol] + Co2+ [periplasm]. Cobalt (Co+2) ABC transporter (periplasm), encoded by PC41400_RS16250 [WP_042225968_1].
- Co2+ [cytosol] + H+ [periplasm] => H+ [cytosol] + Co2+ [periplasm]. Cobalt (Co+2) transport out via proton antiport (periplasm), encoded by WP_042226167.1 or PC41400_RS25255 [WP_042233404_1].
- Enterochelin + UDPglucose => H+ + UDP + Enterobactin monoglycosylated in the cytosol. Glycosyl transferase, encoded by PC41400_RS01420 [WP_042231670_1].
- UDPglucose + Enterobactin monoglycosylated => H+ + UDP + Salmochelin-S4 in the cytosol. Glycosyl transferase, encoded by PC41400_RS01420 [WP_042231670_1].
- Reduced FMN + Isethionic acid + O2 => FMN + Glycolaldehyde + H+ + H2O + Sulfite in the cytosol. FMNH2-dependent monooxygenase (EC 1.14.14.5), encoded by PC41400_RS23260 [WP_042230132_1].
- Reduced FMN + Methanesulfonate + O2 => Formaldehyde + FMN + H+ + H2O + Sulfite in the cytosol. FMNH2-dependent monooxygenase (methanesulfonate) (EC 1.14.14.5), encoded by PC41400_RS23260 [WP_042230132_1].
- Ethanesulfonate + Reduced FMN + O2 => Acetaldehyde + FMN + H+ + H2O + Sulfite in the cytosol. FMNH2-dependent monooxygenase (ethanesulfonate), encoded by PC41400_RS23260 [WP_042230132_1].
- Butanesulfonate + Reduced FMN + O2 => Butanal + FMN + H+ + H2O + Sulfite in the cytosol. FMNH2-dependent monooxygenase (butanesulfonate) (EC 1.14.14.5), encoded by PC41400_RS23260 [WP_042230132_1].
- Reduced FMN + O2 + Sulfoacetate => FMN + Glyoxylate + H+ + H2O + Sulfite in the cytosol. FMNH2-dependent monooxygenase (sulfoacetate), encoded by PC41400_RS23260 [WP_042230132_1].
- Enterochelin [periplasm] + H+ [periplasm] => H+ [cytosol] + Enterochelin [extracellular space]. Enterochelin transport (secretion periplasm), no gene assigned.
- ATP [cytosol] + H2O [cytosol] + Hg2+ [cytosol] => ADP [cytosol] + H+ [cytosol] + Phosphate [cytosol] + Hg2+ [periplasm]. Mercury (Hg+2) ABC transporter (periplasm), encoded by PC41400_RS16250 [WP_042225968_1].
- Hg2+ [cytosol] + H+ [periplasm] => H+ [cytosol] + Hg2+ [periplasm]. Mercury (Hg+2) transport out via proton antiport (periplasm), encoded by WP_042226167.1.
- Potassium [cytosol] + H+ [periplasm] => H+ [cytosol] + Potassium [periplasm]. Potassium transport out via proton antiport (periplasm), encoded by PC41400_RS20305 [WP_042227268_1].
- ATP [cytosol] + H2O [cytosol] + Magnesium [periplasm] => ADP [cytosol] + H+ [cytosol] + Magnesium [cytosol] + Phosphate [cytosol]. Magnesium (Mg+2) ABC transporter (ubtake, periplasm) (EC 3.6.3.2), encoded by PC41400_RS26065 [WP_042234489_1].
- Mn2+ [cytosol] + H+ [periplasm] => H+ [cytosol] + Mn2+ [periplasm]. Manganese (Mn+2) transport out via proton antiport (periplasm), encoded by WP_042226167.1 or PC41400_RS25255 [WP_042233404_1].
- ATP [cytosol] + H2O [cytosol] + Molybdate [periplasm] => ADP [cytosol] + H+ [cytosol] + Molybdate [cytosol] + Phosphate [cytosol]. Molybdate transport via ABC system (periplasm) (EC 3.6.3.29), encoded by PC41400_RS13290 [WP_042228029_1] and cysW [WP_042228031_1] and cysT [WP_042228033_1] and PC41400_RS13275 [WP_042228035_1].
- Sodium [cytosol] + H+ [periplasm] => H+ [cytosol] + Sodium [periplasm]. Sodium transport out via proton antiport (cytoplasm to periplasm), encoded by PC41400_RS20305 [WP_042227268_1] or PC41400_RS07675 [WP_042229199_1] or PC41400_RS25290 [WP_042233662_1].
- Ammonium [periplasm] <=> Ammonium [cytosol]. Ammonia reversible transport (periplasm), spontaneous (no gene).
- H+ [periplasm] + Nitrite [periplasm] <=> H+ [cytosol] + Nitrite [cytosol]. Nitrite transport in via proton symport, reversible (periplasm), encoded by PC41400_RS23155 [WP_042230085_1].
- H+ [periplasm] + Phosphate [periplasm] <=> H+ [cytosol] + Phosphate [cytosol]. Phosphate reversible transport via symport (periplasm), encoded by PC41400_RS11920 [WP_042228393_1].
- H+ [periplasm] + Salmochelin-S4 [periplasm] => H+ [cytosol] + Salmochelin-S4 [extracellular space]. Salmochelin S4 transport secretion periplasm, no gene assigned.
- ATP [cytosol] + H2O [cytosol] + Sulfate [periplasm] => ADP [cytosol] + H+ [cytosol] + Phosphate [cytosol] + Sulfate [cytosol]. Sulfate transport via ABC system (periplasm) (EC 3.6.3.25), encoded by PC41400_RS13290 [WP_042228029_1] and cysW [WP_042228031_1] and cysT [WP_042228033_1] and PC41400_RS13275 [WP_042228035_1].
- ATP [cytosol] + H2O [cytosol] + Thiosulfate [periplasm] => ADP [cytosol] + H+ [cytosol] + Phosphate [cytosol] + Thiosulfate [cytosol]. Thiosulfate transport via ABC system (periplasm) (EC 3.6.3.25), encoded by PC41400_RS13290 [WP_042228029_1] and cysW [WP_042228031_1] and cysT [WP_042228033_1] and PC41400_RS13275 [WP_042228035_1].
- ATP [cytosol] + H2O [cytosol] + Zinc [cytosol] => ADP [cytosol] + H+ [cytosol] + Phosphate [cytosol] + Zinc [periplasm]. Zinc (Zn+2) ABC transporter, efflux (periplasm) (EC 3.6.3.5), encoded by PC41400_RS16250 [WP_042225968_1].
- Zinc [cytosol] + H+ [periplasm] => H+ [cytosol] + Zinc [periplasm]. Zinc (Zn+2) transport out via proton antiport (periplasm), encoded by WP_042226167.1 or PC41400_RS25255 [WP_042233404_1].
- ATP [cytosol] + Cadmium [cytosol] + H2O [cytosol] => ADP [cytosol] + H+ [cytosol] + Phosphate [cytosol] + Cadmium [periplasm]. Cadmium (Cd+2) ABC transporter (periplasm) (EC 3.6.3.46), encoded by PC41400_RS16250 [WP_042225968_1].
- Cadmium [periplasm] => Cadmium [cytosol]. Cadmium (+2) transport in via permease (no H+), no gene assigned.
- Cadmium [cytosol] + H+ [periplasm] => H+ [cytosol] + Cadmium [periplasm]. Cadmium (Cd+2) transport out via proton antiport (periplasm), encoded by WP_042226167.1 or PC41400_RS25255 [WP_042233404_1].
- ATP [cytosol] + Cu2+ [cytosol] + H2O [cytosol] => ADP [cytosol] + H+ [cytosol] + Phosphate [cytosol] + Cu2+ [periplasm]. Copper (Cu+2) ABC transporter (periplasm) (EC 3.6.3.4), encoded by PC41400_RS16250 [WP_042225968_1].
- Cu2+ [periplasm] => Cu2+ [cytosol]. Copper transport in via permease (no H+), no gene assigned.
- ATP [cytosol] + H2O [cytosol] + Fe2+ [periplasm] => ADP [cytosol] + Fe2+ [cytosol] + H+ [cytosol] + Phosphate [cytosol]. Iron (II) transport via ABC system (periplasm), encoded by PC41400_RS16005 [WP_042225886_1].
- Fe2+ [cytosol] + H+ [periplasm] => H+ [cytosol] + Fe2+ [periplasm]. Iron (Fe+2) transport out via proton antiport (periplasm), encoded by WP_042226167.1.
- ATP [cytosol] + H2O [cytosol] + Nickel [cytosol] => ADP [cytosol] + H+ [cytosol] + Phosphate [cytosol] + Nickel [periplasm]. Nickle (Ni+2) ABC transporter (periplasm) (EC 3.6.3.24), encoded by PC41400_RS16250 [WP_042225968_1].
- ATP [cytosol] + H2O [cytosol] + Nickel [periplasm] => ADP [cytosol] + H+ [cytosol] + Nickel [cytosol] + Phosphate [cytosol]. Nickel transport via ABC system (uptake, periplasm) (EC 3.6.3.24), encoded by PC41400_RS16855 [WP_042226170_1] and nikA [WP_042226177_1] and cntD [WP_042226999_1] and cntC [WP_042227001_1] and WP_053228617.1.
- Nickel [cytosol] + H+ [periplasm] => H+ [cytosol] + Nickel [periplasm]. Nickle (Ni+2) transport out via proton antiport (periplasm), encoded by WP_042226167.1 or PC41400_RS25255 [WP_042233404_1].

Genes: PC41400_RS07015, cax, PC41400_RS16250, WP_042226167.1, PC41400_RS25255, PC41400_RS01420, PC41400_RS23260, PC41400_RS16005, PC41400_RS20305, PC41400_RS26065, PC41400_RS13290, cysW, cysT, PC41400_RS13275, PC41400_RS07675, PC41400_RS25290, PC41400_RS16855, nikA, cntD, cntC, WP_053228617.1, PC41400_RS23155, PC41400_RS11920

Subsystem: Inorganic Ion Transport and Metabolism